# RNA processing > organelle machinery > pre-mRNA splicing > plastidial RNA splicing > splicing factor (OTP51)

Organism: Carica papaya
Source: MapMan bin assignment (PLAZA 5.0)

Genes assigned to this bin (1):
- Cpa.g.sc62.53

Identifier: 16.11.4.1.4
Parent bin: RNA processing > organelle machinery > pre-mRNA splicing > plastidial RNA splicing
